MapMan bin: Coenzyme metabolism > tetrapyrrole biosynthesis > siroheme biosynthesis > sirohydrochlorin ferrochelatase
Species: Solanum lycopersicum
Database: MapMan bin assignment (MapMan store resource 539)
Identifier: 7.12.3.2
Parent bin: Coenzyme metabolism > tetrapyrrole biosynthesis > siroheme biosynthesis

Genes assigned to this bin (1):
- LOC101257032 (sirohydrochlorin ferrochelatase, chloroplastic)
